One subsystem of EMBL GEMs Acetobacter papayae JCM 25143, a genome-scale metabolic model of Acetobacter papayae JCM 25143: 5 reactions and 8 genes.
The model file names no subsystems; reactions are grouped by the subsystem or pathway that their identifiers have in BiGG, VMH, KEGG or MetaCyc, so a group may be only a fragment of its pathway.

1. Alanine racemase, EC 5.1.1.1
   L-Alanine <=> D-Alanine  (cytosol)
   Genes: WP_025860677.1

2. D-Amino acid dehydrogenase, EC 1.4.99.1
   D-Alanine + FAD + H2O => FADH2 + Ammonium + Pyruvate  (cytosol)
   Genes: WP_025860679.1

3. L-alanine transaminase, EC 2.6.1.2
   2-Oxoglutarate + L-Alanine <=> L-Glutamate + Pyruvate  (cytosol)
   Genes: WP_035370576.1 or WP_081773613.1

4. Aspartate transaminase, EC 2.6.1.1
   2-Oxoglutarate + L-Aspartate <=> L-Glutamate + Oxaloacetate  (cytosol)
   Genes: WP_025860293.1 or WP_051542754.1 or WP_081773429.1

5. Asparagine synthase (glutamine-hydrolysing), EC 6.3.5.4
   L-Aspartate + ATP + L-Glutamine + H2O => AMP + L-Asparagine + L-Glutamate + H+ + Diphosphate  (cytosol)
   Genes: WP_025861592.1

Genes: WP_025860677.1, WP_035370576.1, WP_081773613.1, WP_025861592.1, WP_025860293.1, WP_051542754.1, WP_081773429.1, WP_025860679.1

Subsystem: Alanine and Aspartate Metabolism